Pathway: Galactose metabolism - Neptunomonas phycophila Scap09
KEGG pathway nphy00052
Organism: Neptunomonas phycophila Scap09 (Prokaryotes > Bacteria > other Gammaproteobacteria > Oceanospirillales)
Derived from the reference map by orthology, which does not show that the pathway is active here.
Only part of this genome's gene assignments is listed here.
Class: Metabolism > Carbohydrate metabolism

[Reactions]
UDP-alpha-D-galactose <=> UDP-glucose. UDP-glucose <=> UDP-alpha-D-galactose (R00291, EC 5.1.3.2). Catalysed by UDP-glucose 4-epimerase: galE (FLM49_04650).
